Organism: Brachypodium distachyon
Source: MapMan bin assignment (PLAZA 5.0)

Genes assigned to this bin (2):
- LOC100828906 (uncharacterized LOC100828906)
- LOC104584672 (uncharacterized LOC104584672)

MapMan bin: Lipid metabolism > lipid droplet-associated activities > associated factor (LDIP)
Identifier: 5.9.6
Parent bin: Lipid metabolism > lipid droplet-associated activities
